Organism: Digitaria exilis
Source: MapMan bin assignment (PLAZA 5.0)

Genes assigned to this bin (8):
Dexi5A01G0015300, Dexi9B01G0037870, Dexi5B01G0015440, Dexi3A01G0012160, Dexi2B01G0018050, Dexi3B01G0012230, Dexi2A01G0019270, Dexi9A01G0038910

MapMan bin: Protein modification > cysteine disulfide formation > endoplasmic reticulum > protein disulfide isomerase (PDI-A)
Identifier: 18.12.1.5
Parent bin: Protein modification > cysteine disulfide formation > endoplasmic reticulum
